FARP1
Organism: Homo sapiens
Evidence: text mining, prediction, high-throughput screens or automatic expansion of pathway diagrams; not curated as such by hand
Identifier: Q9Y4F1
Protein name: FERM, ARHGEF and pleckstrin domain-containing protein 1

Text-mined or predicted regulation:
1. AR (Androgen receptor) regulates transcription of FARP1 [HTRIdb, ReMap, DoRothEA confidence D; PMID 20610535]
2. Transcription factors without a cited paper, each regulates transcription of FARP1: ARNT, BRF2, CBX2, CTCFL, ERG, ESRRA, ETV4, FOSL2, FOXA2, FOXO1, GATA6, HBP1, HIF1A, HNF4G, HOXB13, KLF9, MYNN, MYOD1, NR2F6, NR3C1, PAX8, PDX1, POU2F2, POU4F2, SIX2, SOX10, SOX13, TFAP2A, TFAP4, ZNF143, ZNF750 [ReMap, DoRothEA confidence D]; ASCL1, SNAI2 [JASPAR, ReMap, DoRothEA confidence C]; CEBPA, CTCF, HNF4A, MITF, TFAP2C [PAZAR, ReMap, DoRothEA confidence B]; EGR1, ETS1, FOS, FOXA1, FOXP1, GATA2, GATA3, SPI1 [PAZAR, DoRothEA confidence D]; RUNX2 [ARACNe-GTEx, ReMap, DoRothEA confidence C]